Organism: Paludibaculum fermentans. Proteins placed by automatic annotation (unreviewed entries).

Member: pyridoxal 5'-phosphate synthase (glutamine hydrolyzing) (EC 4.3.3.6). Genes: pdxS (IRI77_06375, A0A7S7SN05)
  aldehydo-D-ribose 5-phosphate + D-glyceraldehyde 3-phosphate + L-glutamine = pyridoxal 5'-phosphate + L-glutamate + phosphate + 3 H2O + H(+) [RHEA:31507]
Member: pyridoxal 5'-phosphate synthase (glutamine hydrolyzing) (EC 4.3.3.6); glutaminase (EC 3.5.1.2). Genes: pdxT (IRI77_06370, A0A7S7SLP6)
  aldehydo-D-ribose 5-phosphate + D-glyceraldehyde 3-phosphate + L-glutamine = pyridoxal 5'-phosphate + L-glutamate + phosphate + 3 H2O + H(+) [RHEA:31507]
  L-glutamine + H2O = L-glutamate + NH4(+) [RHEA:15889]

Pathway: pyridoxal 5'-phosphate biosynthesis (cofactor biosynthesis) in Paludibaculum fermentans.
